Lanosterol biosynthesis in Colletotrichum tofieldiae

Class: Terpene metabolism. Proteins placed by automatic annotation (unreviewed entries).

Sub-pathway: lanosterol from farnesyl diphosphate
Step 1 of 3: squalene synthase (EC 2.5.1.21). Genes: CT0861_02519 (A0A166U8Z7)
  2 (2E,6E)-farnesyl diphosphate + NADPH + H(+) = squalene + 2 diphosphate + NADP(+) [RHEA:32295]
  2 (2E,6E)-farnesyl diphosphate + NADH + H(+) = squalene + 2 diphosphate + NAD(+) [RHEA:32299]
Step 2 of 3: squalene monooxygenase (EC 1.14.14.17). Genes: CT0861_05401 (A0A166S4J1)
  squalene + reduced [NADPH--hemoprotein reductase] + O2 = (S)-2,3-epoxysqualene + oxidized [NADPH--hemoprotein reductase] + H2O + H(+) [RHEA:25282]
